Pathway: alpha-Linolenic acid metabolism - Tenacibaculum ovolyticum
KEGG pathway tov00592
Organism: Tenacibaculum ovolyticum (Prokaryotes > Bacteria > Bacteroidota > Tenacibaculum)
Derived from the reference map by orthology, which does not show that the pathway is active here.
Class: Metabolism > Lipid metabolism

Reactions
  3-Oxo-OPC8-CoA => OPC6-CoA. OPC6-CoA + Acetyl-CoA <=> CoA + 3-Oxo-OPC8-CoA (R07891, EC 2.3.1.16). Catalysed by acetyl-CoA acyltransferase: PG911_03320.
  3-Oxo-OPC6-CoA => OPC4-CoA. OPC4-CoA + Acetyl-CoA <=> CoA + 3-Oxo-OPC6-CoA (R07895, EC 2.3.1.16). Catalysed by acetyl-CoA acyltransferase: PG911_03320.
  3-Oxo-OPC4-CoA => (+)-7-Isojasmonic acid CoA. (+)-7-Isojasmonic acid CoA + Acetyl-CoA <=> CoA + 3-Oxo-OPC4-CoA (R07899, EC 2.3.1.16). Catalysed by acetyl-CoA acyltransferase: PG911_03320.
